# beta-Alanine metabolism - Melittangium boletus
KEGG pathway mbd00410
Organism: Melittangium boletus (Prokaryotes > Bacteria > Myxococcota > Melittangium)
Genes are placed on KEGG's reference pathway by orthology. The organism may not use every step.
Only part of this genome's gene assignments is listed here.
Class: Metabolism > Metabolism of other amino acids

Reactions
Propanoyl-CoA <=> Propenoyl-CoA. Electron-transferring flavoprotein + Propanoyl-CoA <=> Reduced electron-transferring flavoprotein + Propenoyl-CoA (R04432, EC 1.3.8.1). Catalysed by butyryl-CoA dehydrogenase: MEBOL_007218.
Propenoyl-CoA <=> 3-Hydroxypropionyl-CoA. 3-Hydroxypropionyl-CoA <=> Propenoyl-CoA + H2O (R03045, EC 4.2.1.17). Catalysed by 3-hydroxyacyl-CoA dehydrogenase / enoyl-CoA hydratase / 3-hydroxybutyryl-CoA epimerase: MEBOL_005463.
3-Oxopropanoate => Acetyl-CoA. 3-Oxopropanoate + CoA + NAD+ <=> Acetyl-CoA + CO2 + NADH + H+ (R00705, EC 1.2.1.18, 1.2.1.27). Catalysed by malonate-semialdehyde dehydrogenase (acetylating) / methylmalonate-semialdehyde dehydrogenase: MEBOL_003924.
3-Oxopropanoate => Acetyl-CoA. 3-Oxopropanoate + CoA + NADP+ <=> Acetyl-CoA + CO2 + NADPH + H+ (R00706, EC 1.2.1.18). Catalysed by malonate-semialdehyde dehydrogenase (acetylating) / methylmalonate-semialdehyde dehydrogenase: MEBOL_003924.
beta-Alanine <=> 3-Oxopropanoate. beta-Alanine + 2-Oxoglutarate <=> 3-Oxopropanoate + L-Glutamate (R00908, EC 2.6.1.55). Catalysed by taurine---2-oxoglutarate transaminase: MEBOL_003368.
beta-Alanine => Pantothenate. ATP + (R)-Pantoate + beta-Alanine <=> AMP + Diphosphate + Pantothenate (R02473, EC 6.3.2.1). Catalysed by pantoate--beta-alanine ligase: MEBOL_001187.
L-Aspartate => beta-Alanine. L-Aspartate <=> beta-Alanine + CO2 (R00489, EC 4.1.1.11). Catalysed by aspartate 1-decarboxylase: MEBOL_002573.
5,6-Dihydrouracil <=> Uracil. 5,6-Dihydrouracil + NADP+ <=> Uracil + NADPH + H+ (R00978, EC 1.3.1.2). Catalysed by dihydropyrimidine dehydrogenase (NADP+): MEBOL_006458.
3-Aminopropanal => beta-Alanine. 3-Aminopropanal + NAD+ + H2O <=> beta-Alanine + NADH + H+ (R00904, EC 1.2.1.3). Catalysed by aldehyde dehydrogenase (NAD+): MEBOL_004089.
4-Aminobutyraldehyde => 4-Aminobutanoate. 4-Aminobutyraldehyde + NAD+ + H2O <=> 4-Aminobutanoate + NADH + H+ (R02549, EC 1.2.1.3). Catalysed by aldehyde dehydrogenase (NAD+): MEBOL_004089.
1,3-Diaminopropane => 3-Aminopropanal. 1,3-Diaminopropane + Oxygen + H2O <=> 3-Aminopropanal + Ammonia + Hydrogen peroxide (R03139, EC 1.4.3.21). Catalysed by primary-amine oxidase: MEBOL_005828.
